A KEGG organism pathway
Organism: Halopseudomonas aestusnigri (Prokaryotes > Bacteria > other Gammaproteobacteria > Halopseudomonas)
The steps and any description are KEGG's general ones. This genome's genes are matched to them by orthology.

Reaction sequence 1 (genes listed for only part of it):
(1) Acetyl-CoA + Oxaloacetate <=> Citrate. Citrate + CoA <=> Acetyl-CoA + H2O + Oxaloacetate (R00351, EC 2.3.3.1, 2.3.3.5). Catalysed by citrate synthase: gltA (LO767_08295); 2-methylcitrate synthase: prpC (LO767_08870).
(2) Citrate <=> cis-Aconitate. Citrate <=> cis-Aconitate + H2O (R01325, EC 4.2.1.3). Catalysed by aconitate hydratase 2 / 2-methylisocitrate dehydratase: acnB (LO767_07230); aconitate hydratase A / 2-methylisocitrate dehydratase: acnA (LO767_09585).
(3) cis-Aconitate <=> Isocitrate. Isocitrate <=> cis-Aconitate + H2O (R01900, EC 4.2.1.3). Catalysed by aconitate hydratase 2 / 2-methylisocitrate dehydratase: acnB; aconitate hydratase A / 2-methylisocitrate dehydratase: acnA.
(4) Isocitrate => Glyoxylate. Isocitrate <=> Succinate + Glyoxylate (R00479, EC 4.1.3.1). Catalysed by isocitrate/methylisocitrate lyase: LO767_08085.
(5) Acetyl-CoA + Glyoxylate <=> (S)-Malate. (S)-Malate + CoA <=> Acetyl-CoA + H2O + Glyoxylate (R00472, EC 2.3.3.9). Catalysed by malate synthase: LO767_01400.
(6) (S)-Malate <=> Oxaloacetate. Reaction R00342. No gene is listed for this step.

Further reactions:
* Acetyl-CoA => Acetoacetyl-CoA. 2 Acetyl-CoA <=> CoA + Acetoacetyl-CoA (R00238, EC 2.3.1.9). Catalysed by acetyl-CoA C-acetyltransferase: LO767_02015, LO767_13390, LO767_13395.
* (R)-3-Hydroxybutanoyl-CoA => Crotonoyl-CoA. (R)-3-Hydroxybutanoyl-CoA <=> Crotonoyl-CoA + H2O (R03027, EC 4.2.1.55). Catalysed by 3-hydroxybutyryl-CoA dehydratase: LO767_06265.
* 2-Phosphoglycolate => Glycolate. 2-Phosphoglycolate + H2O <=> Glycolate + Orthophosphate (R01334, EC 3.1.3.18). Catalysed by phosphoglycolate phosphatase: LO767_01080, LO767_05425.
* Glycine => L-Serine. 5,10-Methylenetetrahydrofolate + Glycine + H2O <=> Tetrahydrofolate + L-Serine (R00945, EC 2.1.2.1). Catalysed by glycine hydroxymethyltransferase: LO767_02885.
* Hydroxypyruvate => D-Glycerate. D-Glycerate + NAD+ <=> Hydroxypyruvate + NADH + H+ (R01388, EC 1.1.1.29). Catalysed by glycerate dehydrogenase: LO767_12990.
* Glycine => Ammonia. Glycine + Tetrahydrofolate + NAD+ <=> 5,10-Methylenetetrahydrofolate + Ammonia + CO2 + NADH + H+ (R01221, EC 1.4.1.27). Catalysed by glycine cleavage system P protein (glycine dehydrogenase): gcvP (LO767_01525); dihydrolipoyl dehydrogenase: lpdA (LO767_08260); glycine cleavage system T protein (aminomethyltransferase): gcvT (LO767_01515); glycine cleavage system H protein: gcvH (LO767_01520).
* Glycolate <=> Glyoxylate. Glycolate + NAD+ <=> Glyoxylate + NADH + H+ (R00717, EC 1.1.1.29). Catalysed by glycerate dehydrogenase: LO767_12990.
* L-Glutamate => L-Glutamine. ATP + L-Glutamate + Ammonia <=> ADP + Orthophosphate + L-Glutamine (R00253, EC 6.3.1.2). Catalysed by glutamine synthetase: LO767_14245, glnT (LO767_14275), glnA (LO767_15235), LO767_18275, LO767_18285.
* Hydroxypyruvate <=> 2-Hydroxy-3-oxopropanoate (R01394, EC 5.3.1.22). Catalysed by hydroxypyruvate isomerase: LO767_10955.
* D-Glycerate => 2-Phospho-D-glycerate. D-Glycerate + ATP <=> 2-Phospho-D-glycerate + ADP (R08572, EC 2.7.1.165). Catalysed by glycerate 2-kinase: LO767_16315.
* Acetate => Acetyl-CoA. ATP + Acetate + CoA <=> AMP + Diphosphate + Acetyl-CoA (R00235, EC 6.2.1.1). Catalysed by acetyl-CoA synthetase: acs (LO767_13385).
* 4-Hydroxy-2-oxoglutarate <=> Pyruvate + Glyoxylate (R00470, EC 4.1.3.42). Catalysed by 2-dehydro-3-deoxyphosphogluconate aldolase / (4S)-4-hydroxy-2-oxoglutarate aldolase: LO767_10540.
* N-Formylderivatives => Formate. Formamide + H2O <=> Formate + Ammonia (R00524, EC 3.5.1.49). Catalysed by formamidase: LO767_07795.
* N-Formylderivatives => Formate. 10-Formyltetrahydrofolate + H2O <=> Formate + Tetrahydrofolate (R00944, EC 3.5.1.10). Catalysed by formyltetrahydrofolate deformylase: purU (LO767_10505).
* meso-Tartaric acid <=> 2-Hydroxy-3-oxosuccinate. meso-Tartaric acid + NAD+ <=> 2-Hydroxy-3-oxosuccinate + NADH + H+ (R02545, EC 1.1.1.93). Catalysed by tartrate dehydrogenase/decarboxylase / D-malate dehydrogenase: LO767_12235.
* (R,R)-Tartaric acid <=> 2-Hydroxy-3-oxosuccinate. (R,R)-Tartaric acid + NAD+ <=> 2-Hydroxy-3-oxosuccinate + NADH + H+ (R06180, EC 1.1.1.93). Catalysed by tartrate dehydrogenase/decarboxylase / D-malate dehydrogenase: LO767_12235.

This pathway is Glyoxylate and dicarboxylate metabolism - Halopseudomonas aestusnigri.
KEGG pathway haes00630
Class: Metabolism > Carbohydrate metabolism

Modules complete in this genome:
* Glycine cleavage system (M00621)
